One subsystem of EMBL GEMs Propionibacterium cyclohexanicum DSM 16859, a genome-scale metabolic model of Propionibacterium cyclohexanicum DSM 16859: 22 reactions and 23 genes.
The model file names no subsystems; reactions are grouped by the subsystem or pathway that their identifiers have in BiGG, VMH, KEGG or MetaCyc, so a group may be only a fragment of its pathway.

1. Adenylosuccinate synthase, EC 6.3.4.4
   L-Aspartate + GTP + IMP -> N6-(1,2-Dicarboxyethyl)-AMP + GDP + 2 H+ + Phosphate  (cytosol)
   Genes: WP_091971529.1

2. Adenylsuccinate lyase, EC 4.3.2.2
   N6-(1,2-Dicarboxyethyl)-AMP <-> AMP + Fumarate  (cytosol)
   Genes: WP_091971532.1

3. Adenylosuccinate lyase, EC 4.3.2.2
   (S)-2-[5-Amino-1-(5-phospho-D-ribosyl)imidazole-4-carboxamido]succinate <-> 5-Amino-1-(5-Phospho-D-ribosyl)imidazole-4-carboxamide + Fumarate  (cytosol)
   Genes: WP_091971532.1

4. Phosphoribosylaminoimidazolecarboxamide formyltransferase, EC 2.1.2.3
   10-Formyltetrahydrofolate + 5-Amino-1-(5-Phospho-D-ribosyl)imidazole-4-carboxamide <-> 5-Formamido-1-(5-phospho-D-ribosyl)imidazole-4-carboxamide + 5,6,7,8-Tetrahydrofolate  (cytosol)
   Genes: WP_091967493.1

5. IMP cyclohydrolase, EC 3.5.4.10
   H2O + IMP <-> 5-Formamido-1-(5-phospho-D-ribosyl)imidazole-4-carboxamide  (cytosol)
   Genes: WP_091967493.1

6. Phosphoribosylglycinamide formyltransferase, EC 2.1.2.2
   10-Formyltetrahydrofolate + N1-(5-Phospho-D-ribosyl)glycinamide <-> N2-Formyl-N1-(5-phospho-D-ribosyl)glycinamide + H+ + 5,6,7,8-Tetrahydrofolate  (cytosol)
   Genes: WP_091967497.1

7. Phosphoribosylformylglycinamidine synthase, EC 6.3.5.3
   ATP + N2-Formyl-N1-(5-phospho-D-ribosyl)glycinamide + L-Glutamine + H2O -> ADP + 2-(Formamido)-N1-(5-phospho-D-ribosyl)acetamidine + L-Glutamate + H+ + Phosphate  (cytosol)
   Genes: WP_091970393.1 and WP_091970420.1

8. Phosphoribosylaminoimidazole synthase, EC 6.3.3.1
   ATP + 2-(Formamido)-N1-(5-phospho-D-ribosyl)acetamidine -> ADP + 5-amino-1-(5-phospho-D-ribosyl)imidazole + 2 H+ + Phosphate  (cytosol)
   Genes: WP_091970367.1

9. Aspartate carbamoyltransferase, EC 2.1.3.2
   L-Aspartate + Carbamoyl phosphate -> N-Carbamoyl-L-aspartate + H+ + Phosphate  (cytosol)
   Genes: WP_091968602.1

10. Dihydroorotase, EC 3.5.2.3
   (S)-Dihydroorotate + H2O <-> N-Carbamoyl-L-aspartate + H+  (cytosol)
   Genes: WP_091968602.1 or WP_091969946.1

11. CTP synthase (glutamine), EC 6.3.4.2
   ATP + L-Glutamine + H2O + UTP -> ADP + CTP + L-Glutamate + 2 H+ + Phosphate  (cytosol)
   Genes: WP_091967976.1

12. Dihydoorotic acid dehydrogenase (quinone8)
   (S)-Dihydroorotate + Ubiquinone-8 -> Orotate + Ubiquinol-8  (cytosol)
   Genes: WP_091967010.1

13. Orotate phosphoribosyltransferase, EC 2.4.2.10
   Orotidine 5'-phosphate + Diphosphate <-> Orotate + 5-Phospho-alpha-D-ribose 1-diphosphate  (cytosol)
   Genes: WP_091969990.1

14. Glutamine phosphoribosyldiphosphate amidotransferase, EC 2.4.2.14
   L-Glutamine + H2O + 5-Phospho-alpha-D-ribose 1-diphosphate -> L-Glutamate + Diphosphate + 5-Phospho-beta-D-ribosylamine  (cytosol)
   Genes: WP_091967065.1 or WP_091970369.1

15. Phosphoribosylglycinamide synthase, EC 6.3.4.13
   ATP + Glycine + 5-Phospho-beta-D-ribosylamine <-> ADP + N1-(5-Phospho-D-ribosyl)glycinamide + H+ + Phosphate  (cytosol)
   Genes: WP_091971565.1

16. Dihydroorotic acid (menaquinone-8)
   (S)-Dihydroorotate + Menaquinone 8 -> Menaquinol 8 + Orotate  (cytosol)
   Genes: WP_091967010.1

17. Dihydoorotic acid dehydrogenase  irreversible, EC 1.3.99.11
   (S)-Dihydroorotate + O2 -> Hydrogen peroxide + Orotate  (cytosol)
   Genes: WP_091967010.1

18. IMP dehydrogenase, EC 1.1.1.205
   H2O + IMP + Nicotinamide adenine dinucleotide -> H+ + Nicotinamide adenine dinucleotide - reduced + Xanthosine 5'-phosphate  (cytosol)
   Genes: WP_091967572.1 or (WP_091966493.1 and WP_091967572.1 and WP_091967575.1)

19. GMP synthase, EC 6.3.5.2
   ATP + Ammonium + Xanthosine 5'-phosphate -> AMP + GMP + 2 H+ + Diphosphate  (cytosol)
   Genes: WP_091968454.1 or WP_091971196.1

20. GMP synthase, EC 6.3.5.2
   ATP + L-Glutamine + H2O + Xanthosine 5'-phosphate -> AMP + L-Glutamate + GMP + 2 H+ + Diphosphate  (cytosol)
   Genes: WP_091967566.1 or WP_091968454.1 or WP_091971196.1

21. Orotidine-5'-phosphate decarboxylase, EC 4.1.1.23
   H+ + Orotidine 5'-phosphate -> CO2 + UMP  (cytosol)
   Genes: WP_091967008.1

22. Phosphoribosylaminoimidazolesuccinocarboxamide synthase, EC 6.3.2.6
   5-amino-1-(5-phospho-D-ribosyl)imidazole-4-carboxylate + L-Aspartate + ATP -> (S)-2-[5-Amino-1-(5-phospho-D-ribosyl)imidazole-4-carboxamido]succinate + ADP + H+ + Phosphate  (cytosol)
   Genes: WP_091971541.1

Subsystem: Purine and Pyrimidine Biosynthesis